Glutathione metabolism in Rosa chinensis

Class: Sulfur metabolism. Proteins placed by automatic annotation (unreviewed entries).

Member: glutathione gamma-glutamate hydrolase (EC 3.4.19.13); gamma-glutamyltransferase (EC 2.3.2.2). Genes: RchiOBHm_Chr2g0092341 (A0A2P6RJZ8), RchiOBHm_Chr2g0115961 (A0A2P6RR44)
  glutathione + H2O = L-cysteinylglycine + L-glutamate [RHEA:28807]
  an N-terminal (5-L-glutamyl)-[peptide] + an alpha-amino acid = 5-L-glutamyl amino acid + an N-terminal L-alpha-aminoacyl-[peptide] [RHEA:23904]
  an S-substituted glutathione + H2O = an S-substituted L-cysteinylglycine + L-glutamate [RHEA:59468]
